Organism: Trochodendron aralioides
Source: MapMan bin assignment (PLAZA 5.0)

E2 conjugating enzyme variant component (1):
TAR636G3036

Regulator component (1):
TAR317G0001

MapMan bin: Protein homeostasis > ubiquitin-proteasome system > ubiquitin-fold protein conjugation > Cullin-based ubiquitylation complexes > CUL4-DDB1 E3 ubiquitin ligase complexes > COP10-DET1 module
Identifier: 19.2.2.8.3.3
Parent bin: Protein homeostasis > ubiquitin-proteasome system > ubiquitin-fold protein conjugation > Cullin-based ubiquitylation complexes > CUL4-DDB1 E3 ubiquitin ligase complexes
Child terms with annotated genes: Protein homeostasis > ubiquitin-proteasome system > ubiquitin-fold protein conjugation > Cullin-based ubiquitylation complexes > CUL4-DDB1 E3 ubiquitin ligase complexes > COP10-DET1 module > E2 conjugating enzyme variant component COP10 (1); Protein homeostasis > ubiquitin-proteasome system > ubiquitin-fold protein conjugation > Cullin-based ubiquitylation complexes > CUL4-DDB1 E3 ubiquitin ligase complexes > COP10-DET1 module > regulator component DET1 (1)
